EMBL GEMs Halomonas huangheensis BJGMM B45: 4 hydroxyphenylacetate catabolism
Organism: Halomonas huangheensis BJGMM B45
8 reactions and 8 genes.
The model file names no subsystems; reactions are grouped by the subsystem or pathway that their identifiers have in BiGG, VMH, KEGG or MetaCyc, so a group may be only a fragment of its pathway.

reaction | equation | compartment | EC | gene rule | PMID
4 hydroxyphenylacetate 3 monooxygenase FADH2 | FADH2 + O2 + 4-Hydroxyphenylacetate => FAD + H2O + 3-4-Dihydroxyphenylacetate | cytosol | 1.14.14.9 | WP_021819166.1 | -
3 4 dihydroxyphenylacetate 2 3 dioxygenase | O2 + 3-4-Dihydroxyphenylacetate => H+ + 2-Hydroxy-5-carboxymethylmuconate-Semialdehyde | cytosol | 1.13.11.15 | WP_021819058.1 | -
4 carboxy 2 hydroxymuconate 6 semialdehyde dehydrogenase | H2O + NAD+ + 2-Hydroxy-5-carboxymethylmuconate-Semialdehyde => 2 H+ + NADH + 5-Carboxymethyl-2-hydroxymuconate | cytosol | 1.2.1.60 | WP_021820641.1 | -
5 carboxymethyl 2 hydroxymuconate delta isomerase | 5-Carboxymethyl-2-hydroxymuconate => 5-Carboxy-2-oxohept-3-enedioate | cytosol | 5.3.3.10 | WP_021818753.1 | -
5 carboxy 2 oxohept 3 enedioate decarboxylation | H+ + 5-Carboxy-2-oxohept-3-enedioate => CO2 + 2-Hydroxyhepta-2-4-dienedioate | cytosol | - | WP_021817912.1 or WP_021821080.1 | -
2hh24dd hydratase | H2O + 2-Hydroxyhepta-2-4-dienedioate => 4-Hydroxy-2-ketopimelate | cytosol | - | - | -
4h2kpi Lyase | 4-Hydroxy-2-ketopimelate => Pyruvate + Succinic semialdehyde | cytosol | 4.1.2.52 | WP_021819450.1 | -
4 hydroxyphenylacetate 3 monooxygenase nadh | H+ + NADH + O2 + 4-Hydroxyphenylacetate => H2O + NAD+ + 3-4-Dihydroxyphenylacetate | cytosol | 1.14.14.9 | WP_021819166.1 or WP_031208004.1 | -